alpha-Linolenic acid metabolism - Mycobacterium paraterrae
KEGG pathway mpaa00592
Organism: Mycobacterium paraterrae (Prokaryotes > Bacteria > Actinomycetota > Mycobacterium)
Genes are placed on KEGG's reference pathway by orthology. The organism may not use every step.
Class: Metabolism > Lipid metabolism

[Reactions]
* OPC8-CoA => trans-2-Enoyl-OPC8-CoA. OPC8-CoA + FAD <=> trans-2-Enoyl-OPC8-CoA + FADH2 (R07888, EC 1.3.3.6). Catalysed by acyl-CoA oxidase: MKK62_09225.
* 3-Oxo-OPC8-CoA => OPC6-CoA. OPC6-CoA + Acetyl-CoA <=> CoA + 3-Oxo-OPC8-CoA (R07891, EC 2.3.1.16). Catalysed by acetyl-CoA acyltransferase: MKK62_02470, MKK62_02555, MKK62_03780, MKK62_05950, MKK62_07685, MKK62_15710, MKK62_22600.
* OPC6-CoA => trans-2-Enoyl-OPC6-CoA. OPC6-CoA + FAD <=> trans-2-Enoyl-OPC6-CoA + FADH2 (R07892, EC 1.3.3.6). Catalysed by acyl-CoA oxidase: MKK62_09225.
* 3-Oxo-OPC6-CoA => OPC4-CoA. OPC4-CoA + Acetyl-CoA <=> CoA + 3-Oxo-OPC6-CoA (R07895, EC 2.3.1.16). Catalysed by acetyl-CoA acyltransferase: MKK62_02470, MKK62_02555, MKK62_03780, MKK62_05950, MKK62_07685, MKK62_15710, MKK62_22600.
* OPC4-CoA => trans-2-Enoyl-OPC4-CoA. OPC4-CoA + FAD <=> trans-2-Enoyl-OPC4-CoA + FADH2 (R07896, EC 1.3.3.6). Catalysed by acyl-CoA oxidase: MKK62_09225.
* 3-Oxo-OPC4-CoA => (+)-7-Isojasmonic acid CoA. (+)-7-Isojasmonic acid CoA + Acetyl-CoA <=> CoA + 3-Oxo-OPC4-CoA (R07899, EC 2.3.1.16). Catalysed by acetyl-CoA acyltransferase: MKK62_02470, MKK62_02555, MKK62_03780, MKK62_05950, MKK62_07685, MKK62_15710, MKK62_22600.
